Monobactam biosynthesis - Lentibacillus amyloliquefaciens
KEGG pathway lao00261
Organism: Lentibacillus amyloliquefaciens (Prokaryotes > Bacteria > Bacilli > Lentibacillus)
Derived from the reference map by orthology, which does not show that the pathway is active here.
Class: Metabolism > Biosynthesis of other secondary metabolites

[Reactions]
  L-Aspartate => 4-Phospho-L-aspartate. ATP + L-Aspartate <=> ADP + 4-Phospho-L-aspartate (R00480, EC 2.7.2.4). Catalysed by aspartate kinase: AOX59_02595, AOX59_05080.
  Sulfate => Adenylyl sulfate. ATP + Sulfate <=> Diphosphate + Adenylyl sulfate (R00529, EC 2.7.7.4). Catalysed by sulfate adenylyltransferase: sat (AOX59_16920).
  Pyruvate + L-Aspartate 4-semialdehyde => (2S,4S)-4-Hydroxy-2,3,4,5-tetrahydrodipicolinate. L-Aspartate 4-semialdehyde + Pyruvate <=> (2S,4S)-4-Hydroxy-2,3,4,5-tetrahydrodipicolinate + H2O (R10147, EC 4.3.3.7). Catalysed by 4-hydroxy-tetrahydrodipicolinate synthase: AOX59_02600, AOX59_16555, AOX59_14565.
  (2S,4S)-4-Hydroxy-2,3,4,5-tetrahydrodipicolinate => 2,3,4,5-Tetrahydrodipicolinate. 2,3,4,5-Tetrahydrodipicolinate + NAD+ + H2O <=> (2S,4S)-4-Hydroxy-2,3,4,5-tetrahydrodipicolinate + NADH + H+ (R04198, EC 1.17.1.8). Catalysed by 4-hydroxy-tetrahydrodipicolinate reductase: AOX59_04575.
  (2S,4S)-4-Hydroxy-2,3,4,5-tetrahydrodipicolinate => 2,3,4,5-Tetrahydrodipicolinate. 2,3,4,5-Tetrahydrodipicolinate + NADP+ + H2O <=> (2S,4S)-4-Hydroxy-2,3,4,5-tetrahydrodipicolinate + NADPH + H+ (R04199, EC 1.17.1.8). Catalysed by 4-hydroxy-tetrahydrodipicolinate reductase: AOX59_04575.

[Other genes on the map]
  AOX59_02590: aspartate-semialdehyde dehydrogenase [K00133; EC 1.2.1.11]
